Organism: Glycine max
Source: MapMan bin assignment (MapMan store resource 533)

Genes assigned to this bin (2):
- LOC100782638 (delta(7)-sterol-C5(6)-desaturase)
- LOC100790906 (delta(7)-sterol-C5(6)-desaturase)

MapMan bin: Lipid metabolism > phytosterol metabolism > plant sterol pathway > delta7-sterol C-5 desaturase
Identifier: 5.5.1.5
Parent bin: Lipid metabolism > phytosterol metabolism > plant sterol pathway
